Organism: Setaria viridis

Inferred computationally, by protein orthology, from the curated rice pathway; names of forms and residue numbers follow that pathway's proteins.

Steps in order:

1. pantoyl lactone+beta-alanine->pantothenate
pantoyl lactone + b-Ala -> PanK
Location: cytosol
Catalyst: LOC117838105, pantoate-beta-alanine ligase activity (EC 6.3.2.1)
Where:
  pantoyl lactone = (R)-pantolactone
  b-Ala = beta-alanine zwitterion
  PanK = (R)-pantothenate
Followed by: step 2

2. Pantothenate kinase
PanK + ATP -> ADP + PPanK
Location: cytosol
Catalyst: Pantothenate kinase.
Where:
  PPanK = (R)-4'-phosphonatopantothenate(3-)
  Pantothenate kinase. = any of LOC117852502, LOC117843881, LOC117843627, LOC117860500
Follows, from another pathway: Pantoate--beta-alanine ligase

Members (5): LOC117838105, LOC117843627, LOC117843881, LOC117852502, LOC117860500

Name of the pathway: Pantothenate and coenzyme A biosynthesis III
Plant Reactome R-SVI-1119394

Parent pathway: Cofactor biosyntheses